One subsystem of EMBL GEMs Bacillus alkalitelluris DSM 16976, a genome-scale metabolic model of Bacillus alkalitelluris DSM 16976: 4 reactions and 9 genes.
The model file names no subsystems; reactions are grouped by the subsystem or pathway that their identifiers have in BiGG, VMH, KEGG or MetaCyc, so a group may be only a fragment of its pathway.

- FMN + H+ + NADPH -> NADP+ + Flavin mononucleotide reduced in the cytosol. FMN reductase  NADPH dependent, encoded by WP_078545894.1.
- 2 H+ [cytosol] + 0.5 O2 [cytosol] + Menaquinol 7 [cytosol] -> H2O [cytosol] + 2 H+ [extracellular space] + Menaquinone 7 [cytosol]. Menaquinol oxidase  71 protons, encoded by WP_078543285.1 and WP_078543286.1.
- H+ + NADH + Menaquinone 7 -> NAD+ + Menaquinol 7 in the cytosol. NADH dehydrogenase  Menaquinone 7  no proton, encoded by WP_078544227.1 or WP_078544236.1.
- 4 H+ [cytosol] + 0.5 O2 [cytosol] + Menaquinol 7 [cytosol] -> H2O [cytosol] + 4 H+ [extracellular space] + Menaquinone 7 [cytosol]. Menauinol oxidase  72 protons, encoded by WP_078543761.1 and WP_078543762.1 and WP_078543763.1 and WP_078543764.1.

Genes: WP_078543285.1, WP_078543286.1, WP_078543761.1, WP_078543762.1, WP_078543763.1, WP_078543764.1, WP_078545894.1, WP_078544227.1, WP_078544236.1

Subsystem: Membrane bioenergetics